cytokinin-O-glucosides biosynthesis

Organism: Solanum tuberosum
Source: PotatoCyc table of 20230103 (computationally predicted pathway/genome database)

Identifier: PWY-2902
Pathway class: Cytokinin Biosynthesis; Metabolic Clusters
Linked pathways: dihydrozeatin-9-N-glucoside -> cytokinins 9-N-glucoside biosynthesis; trans-zeatin -> trans-zeatin biosynthesis; cis-zeatin -> cis-zeatin biosynthesis
Evidence in the reference record: experimental
References: PMID 15342621

Summary (from the reference record of this pathway):
Glucosylation of cytokinins is a well recognized modification that is thought to play an important role in hormonal homeostasis. Several types of cytokinins conjugation exist which render cytokinins inactive: O-xylosylation, O-glucosylation, and N-glucosylation. Zeatin-O-glucoside occurs in all plants examined and is thought to be important in transport, storage, and protection against zeatin oxidases [PMID 4214594]. These suggested role are supported by the findings that O-glucosylation is reversible (these conjugates can be converted back into active cytokinins by β-glucosidases [PMID 8235622]), and the O-glucosides are resistant to cleavage of the N6-side chain by cytokinin oxidases [PMID 12721786]. To date a number of genes encoding UDP-O-glucosyltransferases have been characterized in several plants. The genetic manipulation leading to controlled expression of those enzymes should allow a more precise assessment of the function of O-glucosylated cytokinins in regulating growth and development [PMID 9874810].

Steps:
1. UDP-α-D-glucose + dihydrozeatin-9-N-glucoside => H+ + dihydrozeatin-9-N-glucoside-O-glucoside + UDP (EC 2.4.1; RXN-4737)
   no enzyme is linked to this step in the database
2. UDP-α-D-glucose + cis-zeatin => cis-zeatin-O-glucoside + H+ + UDP (EC 2.4.1.215; RXN-4735)
   enzyme: UDP-glucose:cis-zeatin O-β-D-glucosyltransferase, encoded by Soltu.DM.01G002350, Soltu.DM.02G010150, Soltu.DM.02G010170, Soltu.DM.02G010320, Soltu.DM.02G010330, Soltu.DM.03G012140, Soltu.DM.03G012260, Soltu.DM.05G024080, Soltu.DM.05G024110, Soltu.DM.06G006820, Soltu.DM.06G028210, Soltu.DM.06G028230, Soltu.DM.06G028240, Soltu.DM.09G004960, Soltu.DM.09G004970, Soltu.DM.09G005540, Soltu.DM.10G020870, Soltu.DM.10G020910, Soltu.DM.10G021370, Soltu.DM.10G021400, Soltu.DM.10G021420, Soltu.DM.10G021450, Soltu.DM.10G021460, Soltu.DM.10G024530, Soltu.DM.11G018060, Soltu.DM.11G018080, Soltu.DM.11G018100, Soltu.DM.11G018110, Soltu.DM.12G011080
3. UDP-α-D-glucose + dihydrozeatin => H+ + dihydrozeatin-O-glucoside + UDP (EC 2.4.1; RXN-4726)
   no enzyme is linked to this step in the database
4. UDP-α-D-glucose + trans-zeatin => H+ + trans-zeatin-O-glucoside + UDP (EC 2.4.1.203; RXN-4723)
   enzyme: UDP-glucose:trans-zeatin O-β-D-glucosyltransferase, encoded by Soltu.DM.02G010150, Soltu.DM.02G010170, Soltu.DM.02G010320, Soltu.DM.02G010330, Soltu.DM.03G012140, Soltu.DM.03G012260, Soltu.DM.03G012920, Soltu.DM.03G013000, Soltu.DM.04G002560, Soltu.DM.04G002570, Soltu.DM.04G003820, Soltu.DM.04G003830, Soltu.DM.04G003840, Soltu.DM.04G003850, Soltu.DM.04G003860, Soltu.DM.04G003900, Soltu.DM.04G003910, Soltu.DM.04G003920, Soltu.DM.04G003930, Soltu.DM.04G003940, Soltu.DM.04G003970, Soltu.DM.04G003990, Soltu.DM.04G010350, Soltu.DM.04G011090, Soltu.DM.04G011100, Soltu.DM.04G011110, Soltu.DM.04G011140, Soltu.DM.04G011150, Soltu.DM.04G011280, Soltu.DM.04G011290, Soltu.DM.04G011300, Soltu.DM.04G011310, Soltu.DM.04G011320, Soltu.DM.04G011350, Soltu.DM.04G011370, Soltu.DM.04G011380, Soltu.DM.04G011390, Soltu.DM.05G000380, Soltu.DM.05G023110, Soltu.DM.06G018700, Soltu.DM.06G018710, Soltu.DM.06G018730, Soltu.DM.06G018780, Soltu.DM.06G028210, Soltu.DM.06G028230, Soltu.DM.06G028240, Soltu.DM.06G029860, Soltu.DM.07G002120, Soltu.DM.09G004960, Soltu.DM.09G004970, Soltu.DM.09G005540, Soltu.DM.10G020870, Soltu.DM.10G020910, Soltu.DM.10G021370, Soltu.DM.10G021400, Soltu.DM.10G021420, Soltu.DM.10G021450, Soltu.DM.10G021460, Soltu.DM.10G024530, Soltu.DM.10G027350, Soltu.DM.10G027430, Soltu.DM.10G027440, Soltu.DM.10G027450, Soltu.DM.10G027460, Soltu.DM.10G027470, Soltu.DM.10G027480, Soltu.DM.10G028070, Soltu.DM.10G028080, Soltu.DM.10G028090, Soltu.DM.10G028100, Soltu.DM.10G028110, Soltu.DM.11G018710, Soltu.DM.11G021080, Soltu.DM.11G021090, Soltu.DM.11G021100, Soltu.DM.12G011080, Soltu.DM.12G027210, Soltu.DM.12G027220, Soltu.DM.12G027240

Genes (87): Soltu.DM.01G002350, Soltu.DM.02G010150, Soltu.DM.02G010170, Soltu.DM.02G010320, Soltu.DM.02G010330, Soltu.DM.03G012140, Soltu.DM.03G012260, Soltu.DM.05G024080, Soltu.DM.05G024110, Soltu.DM.06G006820, Soltu.DM.06G028210, Soltu.DM.06G028230, Soltu.DM.06G028240, Soltu.DM.09G004960, Soltu.DM.09G004970, Soltu.DM.09G005540, Soltu.DM.10G020870, Soltu.DM.10G020910, Soltu.DM.10G021370, Soltu.DM.10G021400, Soltu.DM.10G021420, Soltu.DM.10G021450, Soltu.DM.10G021460, Soltu.DM.10G024530, Soltu.DM.11G018060, Soltu.DM.11G018080, Soltu.DM.11G018100, Soltu.DM.11G018110, Soltu.DM.12G011080, Soltu.DM.03G012920, Soltu.DM.03G013000, Soltu.DM.04G002560, Soltu.DM.04G002570, Soltu.DM.04G003820, Soltu.DM.04G003830, Soltu.DM.04G003840, Soltu.DM.04G003850, Soltu.DM.04G003860, Soltu.DM.04G003900, Soltu.DM.04G003910, Soltu.DM.04G003920, Soltu.DM.04G003930, Soltu.DM.04G003940, Soltu.DM.04G003970, Soltu.DM.04G003990, Soltu.DM.04G010350, Soltu.DM.04G011090, Soltu.DM.04G011100, Soltu.DM.04G011110, Soltu.DM.04G011140, Soltu.DM.04G011150, Soltu.DM.04G011280, Soltu.DM.04G011290, Soltu.DM.04G011300, Soltu.DM.04G011310, Soltu.DM.04G011320, Soltu.DM.04G011350, Soltu.DM.04G011370, Soltu.DM.04G011380, Soltu.DM.04G011390, Soltu.DM.05G000380, Soltu.DM.05G023110, Soltu.DM.06G018700, Soltu.DM.06G018710, Soltu.DM.06G018730, Soltu.DM.06G018780, Soltu.DM.06G029860, Soltu.DM.07G002120, Soltu.DM.10G027350, Soltu.DM.10G027430, Soltu.DM.10G027440, Soltu.DM.10G027450, Soltu.DM.10G027460, Soltu.DM.10G027470, Soltu.DM.10G027480, Soltu.DM.10G028070, Soltu.DM.10G028080, Soltu.DM.10G028090, Soltu.DM.10G028100, Soltu.DM.10G028110, Soltu.DM.11G018710, Soltu.DM.11G021080, Soltu.DM.11G021090, Soltu.DM.11G021100, Soltu.DM.12G027210, Soltu.DM.12G027220, Soltu.DM.12G027240
